Pathway: Ubiquinone and other terpenoid-quinone biosynthesis - Microbacterium oryzae
KEGG pathway moj00130
Organism: Microbacterium oryzae (Prokaryotes > Bacteria > Actinomycetota > Microbacterium)
Projected from a reference pathway through KEGG orthologs, so not all of it need apply to this organism.
Class: Metabolism > Metabolism of cofactors and vitamins

Ubiquinone (UQ), also called coenzyme Q, and plastoquinone (PQ) are electron carriers in oxidative phosphorylation and photosynthesis, respectively. The quinoid nucleus of ubiquinone is derived from the shikimate pathway; 4-hydroxybenzoate is directly formed from chorismate in bacteria, while it can be formed from either chorismate or tyrosine in yeast. The following biosynthesis of terpenoid moiety involves reactions of prenylation, decarboxylation, and three hydroxylations alternating with three methylations. The order of these reactions are somewhat different between bacteria and yeast. Phylloquinone (vitamin K1), menaquinone (vitamin K2), and tocopherol (vitamin E) are fat-soluble vitamins. Phylloquinone is a compound present in all photosynthetic plants serving as a cofactor for photosystem I-mediated electron transport. Menaquinone is an obligatory component of the electron-transfer pathway in bacteria.

Menaquinone biosynthesis, chorismate (+ polyprenyl-PP) => menaquinol (module M00116, partly present):
1. Chorismate <=> Isochorismate (R01717, EC 5.4.4.2). Catalysed by menaquinone-specific isochorismate synthase: D7D94_12820.
2. Isochorismate => 2-Succinyl-5-enolpyruvyl-6-hydroxy-3-cyclohexene-1-carboxylate. Isochorismate + 2-Oxoglutarate <=> 2-Succinyl-5-enolpyruvyl-6-hydroxy-3-cyclohexene-1-carboxylate + CO2 (R08165, EC 2.2.1.9). Catalysed by 2-succinyl-5-enolpyruvyl-6-hydroxy-3-cyclohexene-1-carboxylate synthase: menD (D7D94_12800).
3. 2-Succinyl-5-enolpyruvyl-6-hydroxy-3-cyclohexene-1-carboxylate => (1R,6R)-6-Hydroxy-2-succinylcyclohexa-2,4-diene-1-carboxylate. Reaction R08166. No gene is listed for this step.
4. (1R,6R)-6-Hydroxy-2-succinylcyclohexa-2,4-diene-1-carboxylate => 2-Succinylbenzoate. 2-Succinylbenzoate + H2O <=> (1R,6R)-6-Hydroxy-2-succinylcyclohexa-2,4-diene-1-carboxylate (R04031, EC 4.2.1.113). Catalysed by o-succinylbenzoate synthase: D7D94_12765.
5. 2-Succinylbenzoate => 2-Succinylbenzoyl-CoA. ATP + 2-Succinylbenzoate + CoA <=> AMP + Diphosphate + 2-Succinylbenzoyl-CoA (R04030, EC 6.2.1.26). Catalysed by o-succinylbenzoate---CoA ligase: D7D94_12780.
6. 2-Succinylbenzoyl-CoA <=> 1,4-Dihydroxy-2-naphthoyl-CoA. 2-Succinylbenzoyl-CoA <=> 1,4-Dihydroxy-2-naphthoyl-CoA + H2O (R07263, EC 4.1.3.36). Catalysed by naphthoate synthase: D7D94_12775.
7. 1,4-Dihydroxy-2-naphthoyl-CoA => 1,4-Dihydroxy-2-naphthoate. Reaction R07262. No gene is listed for this step.
8. 1,4-Dihydroxy-2-naphthoate + all-trans-Polyprenyl diphosphate => Demethylmenaquinol. all-trans-Polyprenyl diphosphate + 1,4-Dihydroxy-2-naphthoate <=> Demethylmenaquinol + Diphosphate + CO2 (R10757, EC 2.5.1.74). Catalysed by 1,4-dihydroxy-2-naphthoate polyprenyltransferase: D7D94_12785.
9. Demethylmenaquinol => Menaquinol. Demethylmenaquinol + S-Adenosyl-L-methionine <=> Menaquinol + S-Adenosyl-L-homocysteine (R09736, EC 2.1.1.163). Catalysed by demethylmenaquinone methyltransferase / 2-methoxy-6-polyprenyl-1,4-benzoquinol methylase: D7D94_12830.

Further reactions:
2-Methoxy-6-all-trans-polyprenyl-1,4-benzoquinol => 5-Methoxy-2-methyl-3-(all-trans-polyprenyl)benzene-1,4-diol. S-Adenosyl-L-methionine + 2-Methoxy-6-all-trans-polyprenyl-1,4-benzoquinol <=> S-Adenosyl-L-homocysteine + 5-Methoxy-2-methyl-3-(all-trans-polyprenyl)benzene-1,4-diol (R09737, EC 2.1.1.201). Catalysed by demethylmenaquinone methyltransferase / 2-methoxy-6-polyprenyl-1,4-benzoquinol methylase: D7D94_12830.
2-Polyprenyl-6-methoxy-1,4-benzoquinone + S-Adenosyl-L-methionine <=> 2-Polyprenyl-3-methyl-6-methoxy-1,4-benzoquinone + S-Adenosyl-L-homocysteine (R08774). Catalysed by demethylmenaquinone methyltransferase / 2-methoxy-6-polyprenyl-1,4-benzoquinol methylase: D7D94_12830.
